Organism: Paenibacillus lutimineralis. Proteins placed by automatic annotation (unreviewed entries).

Sub-pathway: L-seryl-tRNA(Sec) from L-serine and tRNA(Sec)
Step 1 of 1: serine--tRNA ligase (EC 6.1.1.11). Genes: serS (EI981_00440, A0A3Q9I5G9)
  tRNA(Ser) + L-serine + ATP = L-seryl-tRNA(Ser) + AMP + diphosphate + H(+) [RHEA:12292]
  tRNA(Sec) + L-serine + ATP = L-seryl-tRNA(Sec) + AMP + diphosphate + H(+) [RHEA:42580]

Pathway: selenocysteinyl-tRNA(Sec) biosynthesis (aminoacyl-trna biosynthesis) in Paenibacillus lutimineralis.
